L-phenylalanine degradation in Suricata suricatta

Class: Amino-acid degradation. Proteins placed by automatic annotation (unreviewed entries).

Sub-pathway: acetoacetate and fumarate from L-phenylalanine
Step 1 of 6: phenylalanine 4-monooxygenase (EC 1.14.16.1). Genes: PAH (A0A673TTK3)
  (6R)-L-erythro-5,6,7,8-tetrahydrobiopterin + L-phenylalanine + O2 = (4aS,6R)-4a-hydroxy-L-erythro-5,6,7,8-tetrahydrobiopterin + L-tyrosine [RHEA:20273]
Step 2 of 6: tyrosine transaminase (EC 2.6.1.5); aromatic-amino-acid transaminase (EC 2.6.1.57). Genes: TAT (A0A673VCG3)
  L-tyrosine + 2-oxoglutarate = 3-(4-hydroxyphenyl)pyruvate + L-glutamate [RHEA:15093]
Step 4 of 6: homogentisate 1,2-dioxygenase (EC 1.13.11.5). Genes: HGD (A0A673SUV1)
  homogentisate + O2 = 4-maleylacetoacetate + H(+) [RHEA:15449]
Step 5 of 6: maleylacetoacetate isomerase (EC 5.2.1.2). Genes: GSTZ1 (A0A673TKS1)
  4-maleylacetoacetate = 4-fumarylacetoacetate [RHEA:14817]
Step 5 of 6: maleylacetoacetate isomerase (EC 5.2.1.2); glutathione transferase (EC 2.5.1.18). Genes: GSTZ1 (A0A673TL38)
  4-maleylacetoacetate = 4-fumarylacetoacetate [RHEA:14817]
  RX + glutathione = an S-substituted glutathione + a halide anion + H(+) [RHEA:16437]
Step 6 of 6: fumarylacetoacetase (EC 3.7.1.2). Genes: FAH (A0A673TD15)
  4-fumarylacetoacetate + H2O = acetoacetate + fumarate + H(+) [RHEA:10244]
